L-lysine degradation via saccharopine pathway in Niastella vici

Class: Amino-acid degradation. Proteins placed by automatic annotation (unreviewed entries).

Sub-pathway: glutaryl-CoA from L-lysine
Step 6 of 6: dihydrolipoyllysine-residue succinyltransferase (EC 2.3.1.61). Genes: A3860_29350 (A0A1V9FUQ3)
  N(6)-[(R)-dihydrolipoyl]-L-lysyl-[protein] + succinyl-CoA = N(6)-[(R)-S(8)-succinyldihydrolipoyl]-L-lysyl-[protein] + CoA [RHEA:15213]
